Fatty acid beta-oxidation in Solibacillus silvestris StLB046

Class: Lipid metabolism. Proteins placed by automatic annotation (unreviewed entries).

Member: 3-hydroxyacyl-CoA dehydrogenase (EC 1.1.1.35). Genes: SSIL_1032 (F2F6L3)
  a (3S)-3-hydroxyacyl-CoA + NAD(+) = a 3-oxoacyl-CoA + NADH + H(+) [RHEA:22432]
